Organism: Paenibacillus baekrokdamisoli. Proteins placed by automatic annotation (unreviewed entries).

Sub-pathway: IMP from 5-formamido-1-(5-phospho-D-ribosyl)imidazole-4-carboxamide
Step 1 of 1: IMP cyclohydrolase (EC 3.5.4.10); phosphoribosylaminoimidazolecarboxamide formyltransferase (EC 2.1.2.3). Genes: purH (Back11_39930, A0A3G9JF46)
  IMP + H2O = 5-formamido-1-(5-phospho-D-ribosyl)imidazole-4-carboxamide [RHEA:18445]
  (6R)-10-formyltetrahydrofolate + 5-amino-1-(5-phospho-beta-D-ribosyl)imidazole-4-carboxamide = 5-formamido-1-(5-phospho-D-ribosyl)imidazole-4-carboxamide + (6S)-5,6,7,8-tetrahydrofolate [RHEA:22192]

Sub-pathway: N(1)-(5-phospho-D-ribosyl)glycinamide from 5-phospho-alpha-D-ribose 1-diphosphate
Step 1 of 2: amidophosphoribosyltransferase (EC 2.4.2.14). Genes: purF (Back11_39960, A0A3G9J9Y2)
  5-phospho-beta-D-ribosylamine + L-glutamate + diphosphate = 5-phospho-alpha-D-ribose 1-diphosphate + L-glutamine + H2O [RHEA:14905]
Step 2 of 2: phosphoribosylamine--glycine ligase (EC 6.3.4.13). Genes: purD (Back11_39920, A0A3G9IV05)
  5-phospho-beta-D-ribosylamine + glycine + ATP = N(1)-(5-phospho-beta-D-ribosyl)glycinamide + ADP + phosphate + H(+) [RHEA:17453]

Sub-pathway: N(2)-formyl-N(1)-(5-phospho-D-ribosyl)glycinamide from N(1)-(5-phospho-D-ribosyl)glycinamide (10-formyl THF route)
Step 1 of 1: phosphoribosylglycinamide formyltransferase 1 (EC 2.1.2.2). Genes: purN (Back11_39940, A0A3G9JI13)
  N(1)-(5-phospho-beta-D-ribosyl)glycinamide + (6R)-10-formyltetrahydrofolate = N(2)-formyl-N(1)-(5-phospho-beta-D-ribosyl)glycinamide + (6S)-5,6,7,8-tetrahydrofolate + H(+) [RHEA:15053]

Sub-pathway: N(2)-formyl-N(1)-(5-phospho-D-ribosyl)glycinamide from N(1)-(5-phospho-D-ribosyl)glycinamide (formate route)
Step 1 of 1: phosphoribosylglycinamide formyltransferase 2 (EC 6.3.1.21). Genes: purT (Back11_10280, A0A3G9J4M0)
  N(1)-(5-phospho-beta-D-ribosyl)glycinamide + formate + ATP = N(2)-formyl-N(1)-(5-phospho-beta-D-ribosyl)glycinamide + ADP + phosphate + H(+) [RHEA:24829]

Sub-pathway: 5-amino-1-(5-phospho-D-ribosyl)imidazole from N(2)-formyl-N(1)-(5-phospho-D-ribosyl)glycinamide
Step 1 of 2: phosphoribosylformylglycinamidine synthase (EC 6.3.5.3). Genes: purL (Back11_39970, A0A3G9IWI2), purS (Back11_39990, A0A3G9JHZ2)
  N(2)-formyl-N(1)-(5-phospho-beta-D-ribosyl)glycinamide + L-glutamine + ATP + H2O = 2-formamido-N(1)-(5-O-phospho-beta-D-ribosyl)acetamidine + L-glutamate + ADP + phosphate + H(+) [RHEA:17129]
Step 1 of 2: phosphoribosylformylglycinamidine synthase (EC 6.3.5.3); glutaminase (EC 3.5.1.2). Genes: purQ (Back11_39980, A0A3G9JCJ0)
  N(2)-formyl-N(1)-(5-phospho-beta-D-ribosyl)glycinamide + L-glutamine + ATP + H2O = 2-formamido-N(1)-(5-O-phospho-beta-D-ribosyl)acetamidine + L-glutamate + ADP + phosphate + H(+) [RHEA:17129]
  L-glutamine + H2O = L-glutamate + NH4(+) [RHEA:15889]
Step 2 of 2: phosphoribosylformylglycinamidine cyclo-ligase (EC 6.3.3.1). Genes: purM (Back11_39950, A0A3G9IV25)
  2-formamido-N(1)-(5-O-phospho-beta-D-ribosyl)acetamidine + ATP = 5-amino-1-(5-phospho-beta-D-ribosyl)imidazole + ADP + phosphate + H(+) [RHEA:23032]

Sub-pathway: 5-amino-1-(5-phospho-D-ribosyl)imidazole-4-carboxylate from 5-amino-1-(5-phospho-D-ribosyl)imidazole (N5-CAIR route)
Step 1 of 2: 5-(carboxyamino)imidazole ribonucleotide synthase (EC 6.3.4.18). Genes: purK (Back11_40020, A0A3G9IV13)
  5-amino-1-(5-phospho-beta-D-ribosyl)imidazole + hydrogencarbonate + ATP = 5-carboxyamino-1-(5-phospho-D-ribosyl)imidazole + ADP + phosphate + 2 H(+) [RHEA:19317]
Step 2 of 2: 5-(carboxyamino)imidazole ribonucleotide mutase (EC 5.4.99.18). Genes: purE (Back11_40030, A0A3G9JF50)
  5-carboxyamino-1-(5-phospho-D-ribosyl)imidazole + H(+) = 5-amino-1-(5-phospho-D-ribosyl)imidazole-4-carboxylate [RHEA:13193]

Sub-pathway: 5-amino-1-(5-phospho-D-ribosyl)imidazole-4-carboxamide from 5-amino-1-(5-phospho-D-ribosyl)imidazole-4-carboxylate
Step 1 of 2: phosphoribosylaminoimidazolesuccinocarboxamide synthase (EC 6.3.2.6). Genes: purC (Back11_40000, A0A3G9J2T5)
  5-amino-1-(5-phospho-D-ribosyl)imidazole-4-carboxylate + L-aspartate + ATP = (2S)-2-[5-amino-1-(5-phospho-beta-D-ribosyl)imidazole-4-carboxamido]succinate + ADP + phosphate + 2 H(+) [RHEA:22628]
Step 2 of 2: adenylosuccinate lyase (EC 4.3.2.2). Genes: purB (Back11_40010, A0A3G9IVX5)
  (2S)-2-[5-amino-1-(5-phospho-beta-D-ribosyl)imidazole-4-carboxamido]succinate = 5-amino-1-(5-phospho-beta-D-ribosyl)imidazole-4-carboxamide + fumarate [RHEA:23920]
  N(6)-(1,2-dicarboxyethyl)-AMP = fumarate + AMP [RHEA:16853]

Sub-pathway: formate from 10-formyl-5,6,7,8-tetrahydrofolate
Step 1 of 1: formyltetrahydrofolate deformylase (EC 3.5.1.10). Genes: purU (Back11_61270, A0A3G9J2J0)
  (6R)-10-formyltetrahydrofolate + H2O = (6S)-5,6,7,8-tetrahydrofolate + formate + H(+) [RHEA:19833]

Pathway: IMP biosynthesis via de novo pathway (purine metabolism) in Paenibacillus baekrokdamisoli.
